A KEGG organism pathway
Organism: Kosakonia pseudosacchari (Prokaryotes > Bacteria > Enterobacteria > Kosakonia)
Derived from the reference map by orthology, which does not show that the pathway is active here.

## Reaction sequence 1
Step 1: Nitrate => Nitrite. Nitrite + Acceptor + H2O <=> Nitrate + Reduced acceptor (R00798, EC 1.7.99.-). Catalysed by nitrate reductase / nitrite oxidoreductase, alpha subunit: IP581_12425; nitrate reductase / nitrite oxidoreductase, beta subunit: narH (IP581_12420); nitrate reductase gamma subunit: narI (IP581_12410). Alternatively: Nitrate + Hydroquinone <=> Nitrite + Quinone + H2O (R09497, EC 1.7.5.1). Catalysed by nitrate reductase / nitrite oxidoreductase, alpha subunit: IP581_12425; nitrate reductase / nitrite oxidoreductase, beta subunit: narH; nitrate reductase gamma subunit: narI.
Step 2: Nitrite => Ammonia. Ammonia + 3 NAD+ + 2 H2O <=> Nitrite + 3 NADH + 3 H+ (R00787, EC 1.7.1.15, 1.7.1.4). Catalysed by nitrite reductase [NAD(P)H]: nirD (IP581_18260); nitrite reductase (NADH) large subunit: IP581_21415; nitrite reductase (NADH) small subunit: nirD (IP581_21420).

## Further reactions
  Nitrogen => Ammonia. 16 ATP + Nitrogen + 8 Reduced ferredoxin + 8 H+ + 16 H2O <=> 16 Orthophosphate + 16 ADP + 8 Oxidized ferredoxin + 2 Ammonia + Hydrogen (R05185, EC 1.18.6.1). Catalysed by nitrogenase molybdenum-iron protein alpha chain: nifD (IP581_10920); nitrogenase iron protein NifH: nifH (IP581_10925); nitrogenase molybdenum-iron protein beta chain: nifK (IP581_10915).
  Nitrite => Ammonia. Ammonia + 3 NADP+ + 2 H2O <=> Nitrite + 3 NADPH + 3 H+ (R00789, EC 1.7.1.4). Catalysed by nitrite reductase [NAD(P)H]: nirD.
  Carbamoyl phosphate => Carbamate. ATP + Carbamate <=> ADP + Carbamoyl phosphate (R01395, EC 2.7.2.2). Catalysed by carbamate kinase: arcC (IP581_02590).
  Ammonia => L-Glutamine. ATP + L-Glutamate + Ammonia <=> ADP + Orthophosphate + L-Glutamine (R00253, EC 6.3.1.2). Catalysed by glutamine synthetase: glnA (IP581_00160).
  L-Glutamate <=> Ammonia. L-Glutamate + NADP+ + H2O <=> 2-Oxoglutarate + Ammonia + NADPH + H+ (R00248, EC 1.4.1.13, 1.4.1.4). Catalysed by glutamate dehydrogenase (NADP+): gdhA (IP581_09760); glutamate synthase (NADPH) large chain: gltB (IP581_20715); glutamate synthase (NADPH) small chain: IP581_20720.
  L-Glutamine => L-Glutamate. 2 L-Glutamate + NADP+ <=> L-Glutamine + 2-Oxoglutarate + NADPH + H+ (R00114, EC 1.4.1.13). Catalysed by glutamate synthase (NADPH) large chain: gltB; glutamate synthase (NADPH) small chain: IP581_20720.
  CO2 => HCO3-. HCO3- + H+ <=> CO2 + H2O (R10092, EC 4.2.1.1). Catalysed by carbonic anhydrase: can (IP581_03925).
  Hydroxylamine => Ammonia. Ammonia + NAD+ + H2O <=> Hydroxylamine + NADH + H+ (R00143, EC 1.7.99.1). Catalysed by hydroxylamine reductase: hcp (IP581_07585).

## Other genes on the map
  IP581_12430: NarK family nitrate\/nitrite MFS transporter [K02575]
  IP581_18275: ABC transporter substrate-binding protein [K15576]
  ntrB (IP581_18270): nitrate ABC transporter permease [K15577]
  IP581_18265: ABC transporter ATP-binding protein [K15578; EC 7.3.2.4]

This pathway is Nitrogen metabolism - Kosakonia pseudosacchari.
KEGG pathway kpse00910
Class: Metabolism > Energy metabolism

## Modules complete in this genome
  Dissimilatory nitrate reduction, nitrate => ammonia (M00530)
  Nitrogen fixation, nitrogen => ammonia (M00175)
